Organism: Dysgonomonas gadei ATCC BAA-286. Proteins placed by automatic annotation (unreviewed entries).

Sub-pathway: XMP from IMP
Step 1 of 1: IMP dehydrogenase (EC 1.1.1.205). Genes: guaB (HMPREF9455_01515, F5IWP8)
  IMP + NAD(+) + H2O = XMP + NADH + H(+) [RHEA:11708]

Pathway: XMP biosynthesis via de novo pathway (purine metabolism) in Dysgonomonas gadei ATCC BAA-286.
